Nitrogen metabolism - Sporosarcina thermotolerans
KEGG pathway stho00910
Organism: Sporosarcina thermotolerans (Prokaryotes > Bacteria > Bacilli > Sporosarcina)
The steps and any description are KEGG's general ones. This genome's genes are matched to them by orthology.
Only part of this genome's gene assignments is listed here.
Class: Metabolism > Energy metabolism

The biological process of the nitrogen cycle is a complex interplay among different microorganisms catalyzing different reactions, where nitrogen is found in various oxidation states ranging from +5 in nitrate to -3 in ammonia. The core nitrogen cycle involves four reduction pathways and two oxidation pathways. Nitrogen fixation is the process of reducing atmospheric molecular nitrogen to ammonia, a biologically useful reduced form incorporated into amino acids and other vital compounds. The ability of fixing atmospheric nitrogen by the nitrogenase enzyme complex is present in restricted prokaryotes (diazotrophs). The other reduction pathways are assimilatory nitrate reduction and dissimilatory nitrate reduction both for conversion to ammonia, and denitrification. Denitrification is a respiration in which nitrate or nitrite is reduced as a terminal electron acceptor under low oxygen or anoxic conditions, producing gaseous nitrogen compounds (N2, NO and N2O) to the atmosphere. The two oxidation pathways are nitrification and anaerobic ammonium oxidation (anammox). Nitrification is the oxidation of ammonia (NH3) with oxygen into nitrite followed by the oxidation of nitrite into nitrate. The first step is performed by ammonia-oxidizing microorganisms (e.g., Nitrosomonas and Nitrosococcus) and the second step by nitrite-oxidizing microorganisms (e.g., Nitrobacter). Anammox is a biochemical process of oxidizing ammonium (NH4+) into dinitrogen gas (N2) using nitrite as an electron acceptor. It occurs in the anammoxosome, a membrane bound compartment inside the cytoplasm, of anammox bacteria (e.g., Planctomycetes).

Reactions:
Carbamoyl phosphate => Carbamate. ATP + Carbamate <=> ADP + Carbamoyl phosphate (R01395, EC 2.7.2.2). Catalysed by carbamate kinase: QNH10_06995.
L-Glutamate <=> Ammonia. L-Glutamate + NAD+ + H2O <=> 2-Oxoglutarate + Ammonia + NADH + H+ (R00243, EC 1.4.1.2). Catalysed by glutamate dehydrogenase: QNH10_09955.
CO2 => HCO3-. HCO3- + H+ <=> CO2 + H2O (R10092, EC 4.2.1.1). Catalysed by carbonic anhydrase: QNH10_07230; carbonic anhydrase: QNH10_10190.
